Predicted complex ATP5ME-PIGM-PTH2-TAS2R41
Organism: Homo sapiens
Complex Portal accession: CPX-22362

Components:
- ATP5ME (ATP synthase F(0) complex subunit e, mitochondrial, UniProt P56385)
- TAS2R41 (Taste receptor type 2 member 41, UniProt P59536)
- PTH2 (Tuberoinfundibular peptide of 39 residues, UniProt Q96A98)
- PIGM (GPI alpha-1,4-mannosyltransferase I, catalytic subunit, UniProt Q9H3S5)

hu.MAP: huMAP3_03947.1
Evidence: machine learning method evidence used in automatic assertion (ECO:0008004)